Threonine and Lysine Metabolism in Bacillus koreensis DSM 16467
Subsystem of EMBL GEMs Bacillus koreensis DSM 16467, a genome-scale metabolic model of Bacillus koreensis DSM 16467. It holds 13 reactions and 17 genes.
The model file names no subsystems; reactions are grouped by the subsystem or pathway that their identifiers have in BiGG, VMH, KEGG or MetaCyc, so a group may be only a fragment of its pathway.

1. Aspartate kinase, EC 2.7.2.4
   L-Aspartate + ATP <=> 4-Phospho-L-aspartate + ADP  (cytosol)
   Genes: WP_053400901.1 or WP_053401657.1 or WP_053402743.1

2. Aspartate-semialdehyde dehydrogenase, EC 1.2.1.11
   L-Aspartate 4-semialdehyde + NADP+ + Phosphate <=> 4-Phospho-L-aspartate + H+ + NADPH  (cytosol)
   Genes: WP_053401658.1

3. Homoserine dehydrogenase (NADPH), EC 1.1.1.3
   L-Homoserine + NADP+ <=> L-Aspartate 4-semialdehyde + H+ + NADPH  (cytosol)
   Genes: WP_053400213.1

4. Dihydrodipicolinate synthase
   L-Aspartate 4-semialdehyde + Pyruvate => 2,3-Dihydrodipicolinate + H+ + 2 H2O  (cytosol)
   Genes: WP_053401143.1 or WP_053401656.1

5. Dihydrodipicolinate reductase (NADPH), EC 1.3.1.26
   2,3-Dihydrodipicolinate + H+ + NADPH => NADP+ + 2,3,4,5-Tetrahydrodipicolinate  (cytosol)
   Genes: WP_053399793.1

6. Tetrahydrodipicolinate succinylase, EC 2.3.1.117
   H2O + Succinyl-CoA + 2,3,4,5-Tetrahydrodipicolinate => CoA + N-Succinyl-2-L-amino-6-oxoheptanedioate  (cytosol)
   Genes: WP_053403586.1

7. Succinyldiaminopimelate transaminase, EC 2.6.1.17
   2-Oxoglutarate + N-Succinyl-LL-2,6-diaminoheptanedioate <=> L-Glutamate + N-Succinyl-2-L-amino-6-oxoheptanedioate  (cytosol)

8. Homoserine kinase, EC 2.7.1.39
   ATP + L-Homoserine => ADP + H+ + O-Phospho-L-homoserine  (cytosol)
   Genes: WP_053400215.1

9. Threonine synthase, EC 4.2.3.1
   H2O + O-Phospho-L-homoserine => Phosphate + L-Threonine  (cytosol)
   Genes: WP_053400214.1 or WP_053400508.1

10. Succinyl-diaminopimelate desuccinylase, EC 3.5.1.18
   H2O + N-Succinyl-LL-2,6-diaminoheptanedioate => LL-2,6-Diaminoheptanedioate + Succinate  (cytosol)
   Genes: WP_053399978.1 or WP_053400795.1

11. Diaminopimelate epimerase, EC 5.1.1.7
   LL-2,6-Diaminoheptanedioate <=> Meso-2,6-Diaminoheptanedioate  (cytosol)
   Genes: WP_053400219.1

12. Diaminopimelate decarboxylase, EC 4.1.1.20
   Meso-2,6-Diaminoheptanedioate + H+ => CO2 + L-Lysine  (cytosol)
   Genes: WP_053402253.1

13. Lysine decarboxylase, EC 4.1.1.18
   H+ + L-Lysine => 1,5-Diaminopentane + CO2  (cytosol)
   Genes: WP_053402932.1

Genes: WP_053401658.1, WP_053400901.1, WP_053401657.1, WP_053402743.1, WP_053402253.1, WP_053400219.1, WP_053399793.1, WP_053401143.1, WP_053401656.1, WP_053400213.1, WP_053400215.1, WP_053402932.1, WP_053399978.1, WP_053400795.1, WP_053403586.1, WP_053400214.1, WP_053400508.1